Organism: Labedaea rhizosphaerae. Proteins placed by automatic annotation (unreviewed entries).

Other members. Genes: EV186_107128 (A0A4R6S0Z2)

Pathway: UDP-alpha-D-xylose biosynthesis (nucleotide-sugar biosynthesis) in Labedaea rhizosphaerae.
